Organism: Rattus norvegicus (translated from human by orthology)
Evidence: text mining, prediction, high-throughput screens or automatic expansion of pathway diagrams; not curated as such by hand

Text-mined or predicted regulation:
Mapkapk3 (MAP kinase-activated protein kinase 3) acts on [this gene product] [Sparser; PMID 16095439, 22024359]
Csnk1e acts on [this gene product] [NetworKIN; PMID 17570479]
Csnk2a2 acts on [this gene product] [NetworKIN; PMID 17570479]
Egf acts on [this gene product] [BEL-Large-Corpus; PMID 17081983]
Gsk3b acts on [this gene product] [NetworKIN; PMID 17570479]
Kcna3 (Potassium voltage-gated channel subfamily A member 3) acts on [this gene product] [Sparser; PMID 22024359]
Mapk8 acts on [this gene product] [NetworKIN; PMID 17570479]
E2f4 regulates transcription of [this gene product] [HTRIdb, PAZAR, DoRothEA confidence D; PMID 17531812]
Transcription factors without a cited paper, each regulates transcription of [this gene product]: A0A0A0MY02, A0A0G2K331, A0A0G2K7Q3, A0A8I5ZJF5, A0A8I5ZW83, A0A8I5ZY95, A0A8I6AE94, A0A8I6AMA1, A0A8I6ASJ8, A6HIJ2, A6HJ62, A6HRJ3, A6HTZ6, A6I0N3, A6IHU9, A6IQQ6, A6JIQ4, A6JL60, A6JL80, A6JXS1, A6K0R2, A6K4S7, A6KC47, A6KCI3, Adnp, Arid2, Arid3a, Atf3, Atf4, Atf7, Bach2, Bcl11a, Bhlhe40, Bmal1, Cdx2, Cebpd, Creb1, Crem, E2f5, Elf3, Erg, Etv1, Etv4, Foxj2, Foxk2, Foxm1, Foxp1, Foxp2, Gata1, Grhl2, Gtf2b, Hinfp, Hmbox1, Hnf1b, Ikzf1, Irf1, Klf1, Klf5, Klf6, Mafb, Maff, Mafg, Max, Maz, Mef2a, Meis1, Meis2, Mnt, Mxi1, Myc, Myod1, Nfe2, Nfe2l2, Nfic, Nr2f1, Nr2f2, Nr3c1, Nr4a1, Otx2, Pdx1, Pknox1, Prox1, Q6MG87, Rela, Runx1, Runx2, Runx3, Rxra, Smad3, Sox6, Sox9, Sp1, Srebf1, Tbp, Tcf12, Tcf7l2, Tead4, Terf1, Twist1, Usf2, Yy1, Zeb2, Zfp318, Zfp644, Zfp658, Znf24, Znf750 [ReMap, DoRothEA confidence D]; A0A0G2JXN7, Irf9, Tcf7 [JASPAR, ReMap, DoRothEA confidence C]; A0A8I5ZMQ8, Egr1, Esr1, Ets1, Foxa1, Hnf4a, Tfap2c [PAZAR, DoRothEA confidence D]; A0A8I5ZMT2, Nfe2l1 [ARACNe-GTEx, ReMap, DoRothEA confidence C]; Cebpb, Fosl1, Neurod1 [HOCOMOCO, ReMap, DoRothEA confidence C]; E2f2 [RegNetwork, TRED, DoRothEA confidence D]; Fos, Spi1 [ENCODE-proximal, HOCOMOCO, PAZAR, ReMap, DoRothEA confidence B]; Fosl2 [ENCODE-proximal, HOCOMOCO, JASPAR, ReMap, DoRothEA confidence C]; Gata2, Gata3, Mitf, Tal1, Tp53 [PAZAR, ReMap, DoRothEA confidence B]; Jun [ENCODE-proximal, ReMap, DoRothEA confidence D]; Jund [ENCODE-proximal, HOCOMOCO, ReMap, DoRothEA confidence C]; Prdm14 [HOCOMOCO, PAZAR, DoRothEA confidence C]; Zbtb7a [ENCODE-proximal]; Zfp263 [ENCODE-proximal, PAZAR, DoRothEA confidence D]
Phosphorylation at Ser107 by Mapkapk3 [Sparser; PMID 16095439, 22024359]; Egf [BEL-Large-Corpus; PMID 17081983]; Kcna3 [Sparser; PMID 22024359]
Phosphorylation at Ser836 by Csnk1e [KEA; PMID 17570479]; Csnk2a2 [KEA; PMID 17570479]

Target: Rtn4
Identifier: Q9JK11
Protein name: Reticulon-4